Pyridoxine 5'-phosphate biosynthesis in Pocillopora damicornis

Class: Cofactor biosynthesis. Proteins placed by automatic annotation (unreviewed entries).

Sub-pathway: pyridoxine 5'-phosphate from D-erythrose 4-phosphate
Step 3 of 5: phosphoserine transaminase (EC 2.6.1.52). Genes: pdam_00011251 (A0A3M6U6P0)
  4-(phosphooxy)-L-threonine + 2-oxoglutarate = (R)-3-hydroxy-2-oxo-4-phosphooxybutanoate + L-glutamate [RHEA:16573]
  O-phospho-L-serine + 2-oxoglutarate = 3-phosphooxypyruvate + L-glutamate [RHEA:14329]
